Thiamine diphosphate biosynthesis in Cellulomonas shaoxiangyii

Class: Cofactor biosynthesis. Proteins placed by automatic annotation (unreviewed entries).

Sub-pathway: 4-amino-2-methyl-5-diphosphomethylpyrimidine from 5-amino-1-(5-phospho-D-ribosyl)imidazole
Step 2 of 3: hydroxymethylpyrimidine kinase (EC 2.7.1.49); phosphooxymethylpyrimidine kinase (EC 2.7.4.7). Genes: thiD (E5225_10065, A0A4V1CN61)
  4-amino-5-hydroxymethyl-2-methylpyrimidine + ATP = 4-amino-2-methyl-5-(phosphooxymethyl)pyrimidine + ADP + H(+) [RHEA:23096]
  4-amino-2-methyl-5-(phosphooxymethyl)pyrimidine + ATP = 4-amino-2-methyl-5-(diphosphooxymethyl)pyrimidine + ADP [RHEA:19893]

Sub-pathway: 4-methyl-5-(2-phosphoethyl)-thiazole from 5-(2-hydroxyethyl)-4-methylthiazole
Step 1 of 1: hydroxyethylthiazole kinase (EC 2.7.1.50). Genes: thiM (E5225_10075, A0A4P7SMP0)
  5-(2-hydroxyethyl)-4-methylthiazole + ATP = 4-methyl-5-(2-phosphooxyethyl)-thiazole + ADP + H(+) [RHEA:24212]

Sub-pathway: thiamine phosphate from 4-amino-2-methyl-5-diphosphomethylpyrimidine and 4-methyl-5-(2-phosphoethyl)-thiazole
Step 1 of 1: thiamine phosphate synthase (EC 2.5.1.3). Genes: thiE (E5225_10070, A0A4P7SIE7)
  4-methyl-5-(2-phosphooxyethyl)-thiazole + 4-amino-2-methyl-5-(diphosphooxymethyl)pyrimidine + H(+) = thiamine phosphate + diphosphate [RHEA:22328]
  2-[(2R,5Z)-2-carboxy-4-methylthiazol-5(2H)-ylidene]ethyl phosphate + 4-amino-2-methyl-5-(diphosphooxymethyl)pyrimidine + 2 H(+) = thiamine phosphate + CO2 + diphosphate [RHEA:47844]
  2-(2-carboxy-4-methylthiazol-5-yl)ethyl phosphate + 4-amino-2-methyl-5-(diphosphooxymethyl)pyrimidine + 2 H(+) = thiamine phosphate + CO2 + diphosphate [RHEA:47848]

Sub-pathway: thiamine diphosphate from thiamine phosphate
Step 1 of 1: thiamine-phosphate kinase (EC 2.7.4.16). Genes: thiL (E5225_06085, A0A4P7SJB5)
  thiamine phosphate + ATP = thiamine diphosphate + ADP [RHEA:15913]

Not placed at a step:
Member: pyridoxal kinase (EC 2.7.1.35). Genes: thiD (E5225_03260, A0A4P7SGT1)
  pyridoxal + ATP = pyridoxal 5'-phosphate + ADP + H(+) [RHEA:10224]
